Metabolic network rhea_MOUSE of Mus musculus (Mouse): one group of reactions.

- (4Z,7Z,10Z,13Z,16Z,19Z)-docosahexaenoyl-CoA + 1-octadecanoyl-sn-glycero-3-phosphate <=> CoA + 1-octadecanoyl-2-(4Z,7Z,10Z,13Z,16Z,19Z-docosahexaenoyl)-sn-glycero-3-phosphate [generic compartment 1]. Genes: Agpat4
- (4Z,7Z,10Z,13Z,16Z,19Z)-docosahexaenoyl-CoA + 1-(9Z-octadecenoyl)-sn-glycero-3-phosphate <=> CoA + 1-(9Z-octadecenoyl)-2-(4Z,7Z,10Z,13Z,16Z,19Z-docosahexaenoyl)-sn-glycero-3-phosphate [generic compartment 1]. Genes: Agpat4
- apo--[retinol-binding protein] + 2-heptanoyl-sn-glycero-3-phosphocholine + all-trans-retinyl heptanoate <=> all-trans-retinol--[retinol-binding protein] + 1,2-diheptanoyl-sn-glycero-3-phosphocholine [generic compartment 1]. Genes: Lrat
- (9Z)-octadecenoyl-CoA + 1-O-(9Z-octadecenyl)-glycerol <=> CoA + 1-O-(9Z-octadecyl)-3-(9Z-octadecenoyl)-glycerol [generic compartment 1]. Genes: Awat2 or Dgat1 or Dgat2 or Mogat2
- (9Z)-octadecenoyl-CoA + 1-O-(9Z-octadecyl)-3-(9Z-octadecenoyl)-glycerol <=> CoA + 1-O-(9Z-octadecenyl)-2,3-di-(9Z-octadecenoyl)glycerol [generic compartment 1]. Genes: Dgat1 or Mogat2
- 11-cis-retinol <=> 13-cis-retinol [generic compartment 1]. Genes: Degs1
- 11-cis-retinol <=> 9-cis-retinol [generic compartment 1]. Genes: Degs1
- 6 diphosphate + all-trans-nonaprenyl diphosphate <=> (2E,6E)-farnesyl diphosphate + 6 isopentenyl diphosphate [generic compartment 1]. Genes: Pdss2 or Pdss1
- an adenosine in mRNA + S-adenosyl-L-methionine <=> an N(1)-methyladenosine in mRNA + S-adenosyl-L-homocysteine [generic compartment 1]. Genes: Trmt10c or Trmt61a
- ADP + 1,2-dioctanoyl-sn-glycero-3-phospho-(1D-myo-inositol-3,4,5-trisphosphate) + H(+) <=> ATP + 1,2-dioctanoyl-sn-glycero-3-phospho-(1D-myo-inositol-4,5-bisphosphate) [generic compartment 1]. Genes: Pik3ca
- a 1,2-diacyl-sn-glycero-3-phospho-(1D-myo-inositol 4-phosphate) + H2O <=> a 1,2-diacyl-sn-glycero-3-phospho-(1D-myo-inositol) + phosphate [generic compartment 1]. Genes: Sacm1l
- (9Z)-octadecenoate + H(+) + 3-(9Z-octadecenoyl)-sn-glycero-1-phospho-(1'-sn-glycerol) <=> 3-(9Z-octadecenoyl)-sn-glycero-1-phospho-(3'-(9Z-octadecenoyl)-1'-sn-glycerol) + H2O [generic compartment 1]. Genes: Abhd6
- (S,S)-2-(9Z-octadecenoyl)-sn-glycero-1-phospho-(2'-(9Z-octadecenoyl)-1'-sn-glycerol) + H2O <=> (9Z)-octadecenoate + H(+) + (S,S)-2-(9Z-octadecenoyl)-sn-glycero-1-phospho-(1'-sn-glycerol) [generic compartment 1]. Genes: Abhd6
- (9Z)-octadecenoate + H(+) + (R,R)-2-(9Z-octadecenoyl)-sn-glycero-3-phospho-(3'-sn-glycerol) <=> (R,R)-2-(9Z-octadecenoyl)-sn-glycero-3-phospho-(2'-(9Z-octadecenoyl)-3'-sn-glycerol) + H2O [generic compartment 1]. Genes: Abhd6
- all-trans-18-hydroxyretinoate + oxidized [NADPH--hemoprotein reductase] + H2O <=> reduced [NADPH--hemoprotein reductase] + all-trans-retinoate + O2 [generic compartment 1]. Genes: Cyp26a1 or Cyp26b1
- reduced [NADPH--hemoprotein reductase] + all-trans-retinoate + O2 <=> oxidized [NADPH--hemoprotein reductase] + all-trans-5,6-epoxyretinoate + H2O [generic compartment 1]. Genes: Cyp2s1
- L-threonyl-[protein] + AMP <=> 3-O-(5'-adenylyl)-L-threonyl-[protein] + H2O [generic compartment 1]. Genes: Ficd
- NADH + H(+) + all-trans-3,4-didehydroretinal <=> NAD(+) + all-trans-3,4-didehydroretinol [generic compartment 1]. Genes: Adh7
- GDP + 1,2-dihexadecanoyl-sn-glycero-3-phospho-(1D-myo-inositol-4,5-bisphosphate) + H(+) <=> GTP + 1,2-dihexadecanoyl-sn-glycero-3-phospho-(1D-myo-inositol-5-phosphate) [generic compartment 1]. Genes: Pip4k2a or Pip4k2b or Pip4k2c
- ADP + 1,2-dihexadecanoyl-sn-glycero-3-phospho-(1D-myo-inositol-4,5-bisphosphate) + H(+) <=> ATP + 1,2-dihexadecanoyl-sn-glycero-3-phospho-(1D-myo-inositol-5-phosphate) [generic compartment 1]. Genes: Pip4k2a or Pip4k2b or Pip4k2c
- GDP + an alpha-Neu5Ac-(2->3)-beta-D-Gal-(1->4)-[alpha-L-Fuc-(1->3)]-beta-D-GlcNAc derivative <=> GDP-beta-L-fucose + an N-acetyl-alpha-neuraminyl-(2->3)-beta-D-galactosyl-(1->4)-N-acetyl-beta-D-glucosaminyl derivative [generic compartment 1]. Genes: Fut4 or Fut7 or Fut9
- CMP + a globoside DSGG <=> CMP-N-acetyl-beta-neuraminate + a globoside MSGG [generic compartment 1]. Genes: St6galnac3 or St6galnac6
- apo--[retinol-binding protein] + 2-octanoyl-sn-glycero-3-phosphocholine + all-trans-retinyl octanoate <=> all-trans-retinol--[retinol-binding protein] + 1,2-dioctanoyl-sn-glycero-3-phosphocholine [generic compartment 1]. Genes: Lrat
- apo--[retinol-binding protein] + all-trans-retinyl hexadecanoate + 2-hexadecanoyl-sn-glycero-3-phosphocholine <=> all-trans-retinol--[retinol-binding protein] + 1,2-dihexadecanoyl-sn-glycero-3-phosphocholine [generic compartment 1]. Genes: Lrat
- apo--[retinol-binding protein] + 2-dodecanoyl-sn-glycero-3-phosphocholine + all-trans-retinyl dodecanoate <=> all-trans-retinol--[retinol-binding protein] + 1,2-didodecanoyl-sn-glycero-3-phosphocholine [generic compartment 1]. Genes: Lrat
- 3-O-[N-acetyl-beta-D-glucosaminyl-(1->2)-alpha-D-mannosyl]-L-seryl-[protein] + UDP-N-acetyl-alpha-D-glucosamine <=> O(3)-{N-acetyl-beta-D-glucosaminyl-(1->2)-[N-acetyl-beta-D-glucosaminyl-(1->6)]-alpha-D-mannosyl}-L-seryl-[protein] + UDP [generic compartment 1]. Genes: Mgat5b
- 3-O-[N-acetyl-beta-D-glucosaminyl-(1->2)-alpha-D-mannosyl]-L-threonyl-[protein] + UDP-N-acetyl-alpha-D-glucosamine <=> O(3)-{N-acetyl-beta-D-glucosaminyl-(1->2)-[N-acetyl-beta-D-glucosaminyl-(1->6)]-alpha-D-mannosyl}-L-threonyl-[protein] + UDP [generic compartment 1]. Genes: Mgat5b
- (9Z,12Z)-octadecadienoate + N,1-dihexadecanoyl-sn-glycero-3-phosphoethanolamine + H(+) <=> N,1-dihexadecanoyl-2-(9Z,12Z-octadecadienoyl)-sn-glycero-3-phosphoethanolamine + H2O [generic compartment 1]. Genes: Pla2g1b
- 1-(9Z,12Z)-octadecadienoyl-sn-glycero-3-phosphocholine + (9Z,12Z)-octadecadienoate + H(+) <=> 1,2-di-(9Z,12Z-octadecadienoyl)-sn-glycero-3-phosphocholine + H2O [generic compartment 1]. Genes: Plaat3
- 1-hexadecanoyl-sn-glycero-3-phosphocholine + H(+) + octadecanoate <=> 1-hexadecanoyl-2-octadecanoyl-sn-glycero-3-phosphocholine + H2O [generic compartment 1]. Genes: Plaat3
- hexadecanoate + H(+) + 2-octadecanoyl-sn-glycero-3-phosphocholine <=> 1-hexadecanoyl-2-octadecanoyl-sn-glycero-3-phosphocholine + H2O [generic compartment 1]. Genes: Plaat3
- hexadecanoate + 1-octadecanoyl-sn-glycero-3-phosphocholine + H(+) <=> 1-octadecanoyl-2-hexadecanoyl-sn-glycero-3-phosphocholine + H2O [generic compartment 1]. Genes: Plaat3
- H(+) + octadecanoate + 2-hexadecanoyl-sn-glycero-3-phosphocholine <=> 1-octadecanoyl-2-hexadecanoyl-sn-glycero-3-phosphocholine + H2O [generic compartment 1]. Genes: Plaat3
- 2-(9Z-octadecenoyl)-sn-glycero-3-phosphocholine + (9Z)-octadecenoate + H(+) <=> 1,2-di-(9Z-octadecenoyl)-sn-glycero-3-phosphocholine + H2O [generic compartment 1]. Genes: Pla2g15 or Plaat3
- N-(9Z-octadecenoyl) ethanolamine + H(+) + 1-(9Z-octadecenoyl)-sn-glycero-3-phosphate <=> N,1-di-(9Z-octadecenoyl)-sn-glycero-3-phosphoethanolamine + H2O [generic compartment 1]. Genes: Gdpd3 or Gdpd1
- N-hexadecanoylethanolamine + H(+) + 1-O-(1Z-octadecenoyl)-2-(9Z-octadecenoyl)-sn-glycero-3-phosphate <=> 1-O-(1Z-octadecenoyl)-2-(9Z-octadecenoyl)-sn-glycero-3-phospho-N-hexadecanoyl-ethanolamine + H2O [generic compartment 1]. Genes: Napepld
- 1-hexadecanoyl-sn-glycero-3-phosphocholine + N,1,2-tri-(9Z-octadecenoyl)-sn-glycero-3-phosphoethanolamine + H(+) <=> 1-hexadecanoyl-2-(9Z-octadecenoyl)-sn-glycero-3-phosphocholine + 1,2-di-(9Z-octadecenoyl)-sn-glycero-3-phosphoethanolamine [generic compartment 1]. Genes: Plaat5
- 3-O-(beta-D-GlcA-(1->3)-beta-D-Gal-(1->3)-beta-D-Gal-(1->4)-beta-D-Xyl)-L-seryl-[protein] + phosphate <=> 3-O-[beta-D-GlcA-(1->3)-beta-D-Gal-(1->3)-beta-D-Gal-(1->4)-beta-D-2-O-P-Xyl]-L-seryl-[protein] + H2O [generic compartment 1]. Genes: Pxylp1
- N-(5Z,8Z,11Z,14Z-eicosatetraenoyl)-ethanolamine + phosphate <=> N-(5Z,8Z,11Z,14Z-eicosatetraenoyl)-ethanolamine phosphate + H2O [generic compartment 1]. Genes: Ptpn22
- a 1,2-diacyl-sn-glycero-3-phosphate + N-(5Z,8Z,11Z,14Z-eicosatetraenoyl)-ethanolamine <=> N-(5Z,8Z,11Z,14Z-eicosatetraenoyl)-1,2-diacyl-sn-glycero-3-phosphoethanolamine + H2O [generic compartment 1]. Genes: Napepld
- UDP + a globoside IV3GalNAc-Gb4Cer <=> UDP-N-acetyl-alpha-D-galactosamine + a globoside Gb4Cer [generic compartment 1]. Genes: Gbgt1
- 6-sulfo-alpha-D-glucosaminyl-[heparan sulfate](n) + adenosine 3',5'-bisphosphate <=> alpha-D-glucosaminyl-[heparan sulfate](n) + 3'-phosphoadenylyl sulfate [generic compartment 1]. Genes: Hs6st1 or Hs6st2 or Hs6st3
- L-cysteinyl-[protein] + NAD(+) <=> S-(ADP-D-ribosyl)-L-cysteinyl-[protein] + nicotinamide [generic compartment 1]. Genes: Parp11 or Parp12 or Parp6 or Tiparp or Parp8 or Sirt4
- a uridine in mRNA <=> a pseudouridine in mRNA [generic compartment 1]. Genes: Rpusd4 or Trub1 or Trub2 or Pus1 or Pus7l or Pus7 or Rpusd2 or Rpusd3
- retinal + O2 + H2O <=> retinoate + H(+) + H2O2 [generic compartment 1]. Genes: Aox1 or Aox4
- UDP + a globoside GalGb3Cer <=> UDP-alpha-D-galactose + a globoside Gb3Cer [generic compartment 1]. Genes: A3galt2
- apo-[corrinoid adenosyltransferase] + adenosylcob(III)alamin + triphosphate <=> cob(I)alamin-[corrinoid adenosyltransferase] + ATP [generic compartment 1]. Genes: Mmab
- UDP + a globoside GlcNAc-(beta1->6)-GalGb4Cer <=> UDP-N-acetyl-alpha-D-glucosamine + a globoside GalGb4Cer [generic compartment 1]. Genes: Gcnt1
- NADP(+) + 3beta-hydroxy-5alpha-androstan-17-one <=> NADPH + H(+) + 5alpha-androstan-3,17-dione [generic compartment 1]. Genes: Hsd3b1
- N-(acetyl)-sphing-4-enine + 1-octadecanoyl-2-(9Z,12Z)-octadecadienoyl-sn-glycero-3-phosphocholine <=> 1-octadecanoyl-sn-glycero-3-phosphocholine + 1-(9Z,12Z-octadecadienoyl)-N-acetylsphing-4-enine [generic compartment 1]. Genes: Pla2g15
- N-(acetyl)-sphing-4-enine + 1-octadecanoyl-2-(5Z,8Z,11Z,14Z-eicosatetraenoyl)-sn-glycero-3-phosphocholine <=> 1-octadecanoyl-sn-glycero-3-phosphocholine + 1-(5Z,8Z,11Z,14Z)-eicosatetraenoyl-N-(acetyl)-sphing-4-enine [generic compartment 1]. Genes: Pla2g15
- N-(acetyl)-sphing-4-enine + 1-octadecanoyl-2-(5Z,8Z,11Z,14Z-eicosatetraenoyl)-sn-glycero-3-phosphocholine <=> 2-(5Z,8Z,11Z,14Z)-eicosatetraenoyl-sn-glycero-3-phosphocholine + 1-octadecanoyl-N-(acetyl)-sphing-4-enine [generic compartment 1]. Genes: Pla2g15
- N-(acetyl)-sphing-4-enine + 1-octadecanoyl-2-(9Z-octadecenoyl)-sn-glycero-3-phospho-L-serine <=> 1-(9Z-octadecenoyl)-N-(acetyl)-sphing-4-enine + 1-octadecanoyl-sn-glycero-3-phosphoserine [generic compartment 1]. Genes: Pla2g15
- N-(acetyl)-sphing-4-enine + 1-octadecanoyl-2-(9Z-octadecenoyl)-sn-glycero-3-phospho-L-serine <=> 2-(9Z-octadecenoyl)-sn-glycero-3-phospho-L-serine + 1-octadecanoyl-N-(acetyl)-sphing-4-enine [generic compartment 1]. Genes: Pla2g15
- N-(acetyl)-sphing-4-enine + 1-octadecanoyl-2-(9Z-octadecenoyl)-sn-glycero-3-phospho-(1'-sn-glycerol) <=> 1-octadecanoyl-N-(acetyl)-sphing-4-enine + 2-(9Z-octadecenoyl)-sn-glycero-3-phospho-(1'-sn-glycerol) [generic compartment 1]. Genes: Pla2g15
- N-(acetyl)-sphing-4-enine + 1-octadecanoyl-2-(9Z-octadecenoyl)-sn-glycero-3-phospho-(1'-sn-glycerol) <=> 1-octadecanoyl-sn-glycero-3-phospho-(1'-sn-glycerol) + 1-(9Z-octadecenoyl)-N-(acetyl)-sphing-4-enine [generic compartment 1]. Genes: Pla2g15
- 4-hydroxy-L-lysyl-[protein] + CO2 + succinate <=> L-lysyl-[protein] + 2-oxoglutarate + O2 [generic compartment 1]. Genes: Jmjd4
- lactate + H(+) + dGTP <=> N(2)-(1-hydroxy-2-oxopropyl)-dGTP + H2O [generic compartment 1]. Genes: Park7
- H(+) + glycolate + dGTP <=> N(2)-(1-hydroxy-2-oxoethyl)-dGTP + H2O [generic compartment 1]. Genes: Park7
- GTP + H(+) + glycolate <=> N(2)-(1-hydroxy-2-oxoethyl)-GTP + H2O [generic compartment 1]. Genes: Park7
- GTP + lactate + H(+) <=> N(2)-(1-hydroxy-2-oxopropyl)-GTP + H2O [generic compartment 1]. Genes: Park7
- GDP + lactate + H(+) <=> N(2)-(1-hydroxy-2-oxopropyl)-GDP + H2O [generic compartment 1]. Genes: Park7
- GDP + H(+) + glycolate <=> N(2)-(1-hydroxy-2-oxoethyl)-GDP + H2O [generic compartment 1]. Genes: Park7
- GMP + lactate + H(+) <=> N(2)-(1-hydroxy-2-oxopropyl)-GMP + H2O [generic compartment 1]. Genes: Park7
- a guanosine in RNA + lactate <=> an N(2)-(1-hydroxy-2-oxopropyl)-guanosine in RNA + H2O [generic compartment 1]. Genes: Park7
- a guanosine in RNA + glycolate <=> an N(2)-(1-hydroxy-2-oxoethyl)-guanosine in RNA + H2O [generic compartment 1]. Genes: Park7
- a 2'-deoxyguanosine in DNA + glycolate <=> an N(2)-(1-hydroxy-2-oxoethyl)-2'-deoxyguanosine in DNA + H2O [generic compartment 1]. Genes: Park7
- a 2'-deoxyguanosine in DNA + lactate <=> an N(2)-(1-hydroxy-2-oxopropyl)-2'-deoxyguanosine in DNA + H2O [generic compartment 1]. Genes: Park7
- GMP + H(+) + glycolate <=> N(2)-(1-hydroxy-2-oxoethyl)-GMP + H2O [generic compartment 1]. Genes: Park7
- N-terminal L-glutamyl-L-glutamyl-L-glutamyl-[protein] + acetyl-CoA <=> N-terminal N-acetyl-L-glutamyl-L-glutamyl-L-glutamyl-[protein] + CoA [generic compartment 1]. Genes: Naa80
- N-terminal L-aspartyl-L-aspartyl-L-aspartyl-[protein] + acetyl-CoA <=> N-terminal N-acetyl-L-aspartyl-L-aspartyl-L-aspartyl-[protein] + CoA [generic compartment 1]. Genes: Naa80
- L-glutaminyl-[protein] + S-adenosyl-L-methionine <=> N(5)-methyl-L-glutaminyl-[protein] + S-adenosyl-L-homocysteine [generic compartment 1]. Genes: Hemk2
- uridine(54) in tRNA <=> pseudouridine(54) in tRNA [generic compartment 1]. Genes: Pus10
- a 5'-end (N(7)-methyl 5'-triphosphoguanosine)-(2'-O-methyladenosine) in mRNA + formaldehyde + CO2 + succinate <=> a 5'-end (N(7)-methyl 5'-triphosphoguanosine)-(N(6),2'-O-dimethyladenosine) in mRNA + 2-oxoglutarate + O2 [generic compartment 1]. Genes: Fto
- adenosine in U6 snRNA + formaldehyde + CO2 + succinate <=> N(6)-methyladenosine in U6 snRNA + 2-oxoglutarate + O2 [generic compartment 1]. Genes: Fto
- a 5'-end (N(7)-methyl 5'-triphosphoguanosine)-(N(6),2'-O-dimethyladenosine) in U6 snRNA + 2-oxoglutarate + O2 <=> a 5'-end (N(7)-methyl 5'-triphosphoguanosine)-(2'-O-methyladenosine) in U6 snRNA + formaldehyde + CO2 + succinate [generic compartment 1]. Genes: Fto
- N(6)-acetyl-L-lysyl-[protein] + H2O <=> L-lysyl-[protein] + acetate [generic compartment 1]. Genes: Hdac10 or Hdac1 or Hdac2 or Hdac3 or Hdac6 or Hdac7 or Hdac8
- ADP-beta-D-ribose + acetate <=> 1''-O-acetyl-ADP-alpha-D-ribose + H(+) + H2O [generic compartment 1]. Genes: Adprs
- N(6)-(ADP-D-ribosyl)-L-lysyl-[protein] + nicotinamide <=> L-lysyl-[protein] + NAD(+) [generic compartment 1]. Genes: Sirt6 or Parp10 or Parp11 or Parp16 or Parp3
- L-glutamyl-[protein] + NAD(+) <=> 5-O-(ADP-D-ribosyl)-L-glutamyl-[protein] + nicotinamide [generic compartment 1]. Genes: Parp10 or Parp11 or Parp16 or Parp1 or Parp2 or Parp3 or Parp4 or Tiparp or Tnks or Tnks2 or Parp14
- O-(ADP-D-ribosyl)-L-seryl-[protein] + nicotinamide <=> L-seryl-[protein] + NAD(+) [generic compartment 1]. Genes: Parp1 or Parp2
- L-tyrosyl-[protein] + NAD(+) <=> O-(ADP-D-ribosyl)-L-tyrosyl-[protein] + nicotinamide [generic compartment 1]. Genes: Parp1
- L-glutamyl-[protein] + ADP-beta-D-ribose <=> 5-O-(ADP-D-ribosyl)-L-glutamyl-[protein] + H2O [generic compartment 1]. Genes: Macrod1 or Macrod2 or Oard1
- O-(ADP-D-ribosyl)-L-seryl-[protein] + H2O <=> L-seryl-[protein] + ADP-beta-D-ribose [generic compartment 1]. Genes: Adprs
- cholesterol + a beta-D-glucosyl-(1<->1')-N-acylsphing-4-enine <=> an N-acylsphing-4-enine + cholesteryl 3-beta-D-glucoside [generic compartment 1]. Genes: Gba1 or Gba2
- [protein]-C-terminal glycine + NAD(+) <=> [protein]-C-terminal O-(ADP-D-ribosyl)-glycine + nicotinamide [generic compartment 1]. Genes: Parp9
- cholesterol + beta-D-glucosyl-(1<->1')-N-hexadecanoylsphing-4-enine <=> cholesteryl 3-beta-D-glucoside + N-hexadecanoylsphing-4-enine [generic compartment 1]. Genes: Gba1
- cholesterol + beta-D-glucosyl-N-(9Z-octadecenoyl)-sphing-4E-enine <=> cholesteryl 3-beta-D-glucoside + N-(9Z-octadecenoyl)-sphing-4-enine [generic compartment 1]. Genes: Gba1 or Gba2
- (Z)-non-6-enal + NADPH + H(+) <=> NADP(+) + (Z)-non-6-en-1-ol [generic compartment 1]. Genes: Rdh11 or Rdh12
- a 4-hydroxynonenal + NADPH <=> a 4-hydroxynonen-1-ol + NADP(+) [generic compartment 1]. Genes: Akr1b1 or Rdh12
- D-glucose + chenodeoxycholate <=> beta-D-glucosyl-(1->3)-O-chenodeoxycholate + H2O [generic compartment 1]. Genes: Gba2
- D-glucose + lithocholate <=> beta-D-glucosyl-(1->3)-O-lithocholate + H2O [generic compartment 1]. Genes: Gba2
- L-arginyl-[protein] + 2 formaldehyde + 2 CO2 + 2 succinate <=> N(omega),N(omega)'-dimethyl-L-arginyl-[protein] + 2 2-oxoglutarate + 2 O2 [generic compartment 1]. Genes: Jmjd6
- (5S)-5-hydroxy-L-lysyl-[protein] + CO2 + succinate <=> L-lysyl-[protein] + 2-oxoglutarate + O2 [generic compartment 1]. Genes: Jmjd6
- a medium-chain primary fatty alcohol + NADP(+) <=> a medium-chain fatty aldehyde + NADPH [generic compartment 1]. Genes: Rdh11
- NADP(+) + (2E,6Z)-nona-2,6-dien-1-ol <=> NADPH + H(+) + (2E,6Z)-nona-2,6-dienal [generic compartment 1]. Genes: Rdh11
- (2E)-octenal + NADPH + H(+) <=> NADP(+) + (E)-oct-2-en-1-ol [generic compartment 1]. Genes: Rdh11
- NADP(+) + (E,E)-2,4-hexadien-1-ol <=> NADPH + H(+) + (E,E)-2,4-hexadienal [generic compartment 1]. Genes: Akr1b1
- N-terminal glycyl-L-lysyl-L-glutamyl-[protein] + 3 S-adenosyl-L-methionine <=> N-terminal N,N,N-trimethyl-glycyl-L-lysyl-L-glutamyl-[protein] + 3 S-adenosyl-L-homocysteine [generic compartment 1]. Genes: Mettl13
- N(omega)-methyl-L-arginyl-[protein] + formaldehyde + CO2 + succinate <=> N(omega),N(omega)'-dimethyl-L-arginyl-[protein] + 2-oxoglutarate + O2 [generic compartment 1]. Genes: Jmjd6
- a cytidine in mRNA + acetyl-CoA + ATP + H2O <=> an N(4)-acetylcytidine in mRNA + ADP + CoA + phosphate [generic compartment 1]. Genes: Nat10
- NADP(+) + 1-hexadecanoyl-2-(5-hydroxypentanoyl)-sn-glycero-3-phosphocholine <=> NADPH + H(+) + 1-hexadecanoyl-2-(5-oxopentanoyl)-sn-glycero-3-phosphocholine [generic compartment 1]. Genes: Akr1b1
- hexadecanoyl-CoA + glycine <=> CoA + H(+) + N-hexadecanoylglycine [generic compartment 1]. Genes: Glyatl3
- 2 monodehydro-L-ascorbate radical + N-dodecanoyl-(2S)-hydroxyglycine + H2O <=> 2 L-ascorbate + N-dodecanoylglycine + O2 [generic compartment 1]. Genes: Pam
- 2 monodehydro-L-ascorbate radical + N-tetradecanoyl-(2S)-hydroxyglycine + H2O <=> 2 L-ascorbate + N-tetradecanoylglycine + O2 [generic compartment 1]. Genes: Pam
- 2 monodehydro-L-ascorbate radical + N-(9Z,12Z,15Z)-octadecatrienoyl-(2S)-hydroxyglycine + H2O <=> 2 L-ascorbate + O2 + N-(9Z,12Z,15Z)-octadecatrienoylglycine [generic compartment 1]. Genes: Pam
- NADP(+) + 1-hexadecanoyl-2-(9-hydroxynonanoyl)-sn-glycero-3-phosphocholine <=> NADPH + H(+) + 1-hexadecanoyl-2-(9-oxononanoyl)-sn-glycero-3-phosphocholine [generic compartment 1]. Genes: Akr1b1
- 2 monodehydro-L-ascorbate radical + N-(9Z-octadecenoyl)-(2S)-hydroxyglycine + H2O <=> 2 L-ascorbate + N-(9Z-octadecenoyl)glycine + O2 [generic compartment 1]. Genes: Pam
- 2 monodehydro-L-ascorbate radical + N-decanoyl-(2S)-hydroxyglycine + H2O <=> 2 L-ascorbate + N-decanoylglycine + O2 [generic compartment 1]. Genes: Pam
- 2 monodehydro-L-ascorbate radical + N-octanoyl-(2S)-hydroxyglycine + H2O <=> 2 L-ascorbate + N-octanoylglycine + O2 [generic compartment 1]. Genes: Pam
- glyoxylate + octanamide <=> N-octanoyl-(2S)-hydroxyglycine [generic compartment 1]. Genes: Pam
- decanamide + glyoxylate <=> N-decanoyl-(2S)-hydroxyglycine [generic compartment 1]. Genes: Pam
- dodecanamide + glyoxylate <=> N-dodecanoyl-(2S)-hydroxyglycine [generic compartment 1]. Genes: Pam
- tetradecamide + glyoxylate <=> N-tetradecanoyl-(2S)-hydroxyglycine [generic compartment 1]. Genes: Pam
- (9Z)-octadecenamide + glyoxylate <=> N-(9Z-octadecenoyl)-(2S)-hydroxyglycine [generic compartment 1]. Genes: Pam
- a 5'-end 5'-phospho-ribonucleoside-RNA + 2 S-adenosyl-L-methionine <=> a 5'-end (5'-bismethylphospho)-ribonucleoside-RNA + 2 S-adenosyl-L-homocysteine [generic compartment 1]. Genes: Bcdin3d
- glyoxylate + (9Z,12Z,15Z)-octadecatrienamide <=> N-(9Z,12Z,15Z)-octadecatrienoyl-(2S)-hydroxyglycine [generic compartment 1]. Genes: Pam
- a 5'-end 5'-phospho-ribonucleoside-RNA + S-adenosyl-L-methionine <=> a 5'-end (5'-methylphospho)-ribonucleoside-RNA + S-adenosyl-L-homocysteine [generic compartment 1]. Genes: Bcdin3d
- adenosine(4220) in 28S rRNA + S-adenosyl-L-methionine <=> N(6)-methyladenosine(4220) in 28S rRNA + S-adenosyl-L-homocysteine [generic compartment 1]. Genes: Zcchc4
- adenosine in rRNA + S-adenosyl-L-methionine <=> N(6)-methyladenosine in rRNA + S-adenosyl-L-homocysteine [generic compartment 1]. Genes: Tfb2m
- NADP(+) + 1-hexadecanoyl-2-(7-hydroxyheptanoyl)-sn-glycero-3-phosphocholine <=> NADPH + H(+) + 1-hexadecanoyl-2-(7-oxoheptanoyl)-sn-glycero-3-phosphocholine [generic compartment 1]. Genes: Akr1b1
- NADP(+) + 1-hexadecanoyl-2-(5-hydroxypentanoyl)-sn-glycero-3-phosphoethanolamine <=> NADPH + H(+) + 1-hexadecanoyl-2-(5-oxopentanoyl)-sn-glycero-3-phosphoethanolamine [generic compartment 1]. Genes: Akr1b1
- a 5'-end methyltriphosphate-guanosine-ribonucleotide-snRNA + S-adenosyl-L-homocysteine <=> a 5'-end triphospho-guanosine-ribonucleotide-snRNA + S-adenosyl-L-methionine [generic compartment 1]. Genes: Mepce
- a 5'-end methyltriphosphate-guanosine-ribonucleotide-snRNA + 2-oxoglutarate + O2 <=> a 5'-end triphospho-guanosine-ribonucleotide-snRNA + formaldehyde + CO2 + succinate [generic compartment 1]. Genes: Jmjd6
- 2',3'-cGAMP + 2 H2O <=> GMP + AMP + 2 H(+) [generic compartment 1]. Genes: Enpp1
- hexadecanoate + dihexadecanoylglycerol <=> trihexadecanoylglycerol + H2O [generic compartment 1]. Genes: Ddhd2
- chenodeoxycholate + a di-trans,poly-cis-dolichyl beta-D-glucosyl phosphate <=> a di-trans,poly-cis-dolichyl phosphate + beta-D-glucosyl-(1->3)-O-chenodeoxycholate [generic compartment 1]. Genes: Gba2
- octyl beta-D-glucose + chenodeoxycholate <=> octan-1-ol + beta-D-glucosyl-(1->3)-O-chenodeoxycholate [generic compartment 1]. Genes: Gba2
- 5-amino-1-(5-phospho-beta-D-ribosyl)imidazole-4-carboxamide + 10-formyldihydrofolate <=> 5-formamido-1-(5-phospho-D-ribosyl)imidazole-4-carboxamide + 7,8-dihydrofolate [generic compartment 1]. Genes: Atic
- (9S,10R)-epoxy-octadecanoate + H(+) + 1-octadecanoyl-sn-glycero-3-phosphoserine <=> 1-octadecanoyl-2-(9,10-epoxyoctadecanoyl)-sn-glycero-3-phospho-L-serine + H2O [generic compartment 1]. Genes: Abhd12
- H(+) + (R)-10-hydroxyoctadecanoate + 1-octadecanoyl-sn-glycero-3-phosphoserine <=> 1-octadecanoyl-2-(10-hydroxyoctadecanoyl)-sn-glycero-3-phospho-L-serine + H2O [generic compartment 1]. Genes: Abhd12
- H(+) + (R)-10-hydroxyoctadecanoate + 1-hexadecanoyl-sn-glycero-3-phospho-L-serine <=> 1-hexadecanoyl-2-(10-hydroxyoctadecanoyl)-sn-glycero-3-phospho-L-serine + H2O [generic compartment 1]. Genes: Abhd12
- O-acetyl-L-seryl-[protein] + CoA <=> L-seryl-[protein] + acetyl-CoA [generic compartment 1]. Genes: Mboat4 or Sphk1
- N-terminal L-cysteinyl-[protein] + [protein]-C-terminal glycyl cholesterol ester <=> glycyl-L-cysteinyl-[protein] + cholesterol [generic compartment 1]. Genes: Dhh or Ihh or Shh
- N-terminal L-cysteinyl-[protein] + hexadecanoyl-CoA <=> N-terminal N-hexadecanoyl-L-cysteinyl-[protein] + CoA [generic compartment 1]. Genes: Hhat
- N-terminal L-cysteinyl-[protein]-C-terminal glycyl cholesterol ester + hexadecanoyl-CoA <=> N-terminal N-hexadecanoyl-L-cysteinyl-[protein]-C-terminal glycyl cholesterol ester + CoA [generic compartment 1]. Genes: Hhat
- L-cysteinyl-[protein] + tetradecanoyl-CoA <=> S-tetradecanoyl-L-cysteinyl-[protein] + CoA [generic compartment 1]. Genes: Zdhhc15 or Zdhhc17 or Zdhhc20 or Zdhhc2 or Zdhhc3 or Zdhhc7
- L-cysteinyl-[protein] + octadecanoyl-CoA <=> S-octadecanoyl-L-cysteinyl-[protein] + CoA [generic compartment 1]. Genes: Zdhhc15 or Zdhhc17 or Zdhhc20 or Zdhhc2 or Zdhhc3 or Zdhhc6 or Zdhhc7
- NADP(+) + (E)-4-hydroxynon-2-enal + H2O <=> NADPH + 2 H(+) + (E)-4-hydroxynon-2-enoate [generic compartment 1]. Genes: Aldh3b1
- (2E)-octenal + NAD(+) + H2O <=> NADH + (2E)-octenoate + 2 H(+) [generic compartment 1]. Genes: Aldh3b1
- 3alpha,7alpha,12alpha-trihydroxy-5beta-cholestan-26-oyl-CoA + H2O <=> CoA + H(+) + (25R)-3alpha,7alpha,12alpha-trihydroxy-5beta-cholestan-26-oate [generic compartment 1]. Genes: Acot8
- CoA + H(+) + 2-methyloctadecanoate <=> 2-methyloctadecanoyl-CoA + H2O [generic compartment 1]. Genes: Acot8
- CoA + prostaglandin F2alpha + H(+) <=> prostaglandin F2alpha-CoA + H2O [generic compartment 1]. Genes: Acot8
- 2,6-dimethylheptanoyl-CoA + H2O <=> CoA + H(+) + 2,6-dimethylheptanoate [generic compartment 1]. Genes: Acot8
- O-octanoyl-L-seryl-[protein] + CoA <=> L-seryl-[protein] + octanoyl-CoA [generic compartment 1]. Genes: Mboat4
- O-decanoyl-L-seryl-[protein] + CoA <=> L-seryl-[protein] + decanoyl-CoA [generic compartment 1]. Genes: Mboat4
- (L-glutamyl)(n)-gamma-L-glutamyl-L-glutamyl-[protein] + L-glutamate <=> (L-glutamyl)(n+1)-gamma-L-glutamyl-L-glutamyl-[protein] + H2O [generic compartment 1]. Genes: Agtpbp1 or Agbl2 or Agbl3 or Agbl1 or Agbl5 or Agbl4
- UDP + alpha-D-Gal-(1->4)-beta-D-Gal-(1<->1')-Cer <=> UDP-alpha-D-galactose + a beta-D-Gal-(1<->1')-ceramide [generic compartment 1]. Genes: A4galt
- L-glutamyl-[protein] + ATP + L-glutamate <=> gamma-L-glutamyl-L-glutamyl-[protein] + ADP + phosphate [generic compartment 1]. Genes: Ttll11 or Ttll5 or Ttll6 or Ttll7 or Ttll4
- (L-glutamyl)(n)-gamma-L-glutamyl-L-glutamyl-[protein] + ATP + L-glutamate <=> (L-glutamyl)(n+1)-gamma-L-glutamyl-L-glutamyl-[protein] + ADP + phosphate [generic compartment 1]. Genes: Ttll11 or Ttll13 or Ttll1 or Ttll5 or Ttll6 or Ttll7 or Ttll9
- L-glutamyl-[protein] + L-glutamate <=> gamma-L-glutamyl-L-glutamyl-[protein] + H2O [generic compartment 1]. Genes: Agbl5
- N(6),N(6)-dimethyl-L-lysyl(9)-[histone H3] + 2-oxoglutarate + O2 <=> N(6)-methyl-L-lysyl(9)-[histone H3] + formaldehyde + CO2 + succinate [generic compartment 1]. Genes: Phf2
- N(6)-methyl-L-lysyl(4)-[histone H3] + A + H2O <=> L-lysyl(4)-[histone H3] + AH2 + formaldehyde [generic compartment 1]. Genes: Kdm1b
- N(6),N(6)-dimethyl-L-lysyl(4)-[histone H3] + S-adenosyl-L-homocysteine <=> N(6)-methyl-L-lysyl(4)-[histone H3] + S-adenosyl-L-methionine [generic compartment 1]. Genes: Kmt2a or Kmt2b or Setd1a or Setd1b or Setd4
- N(6),N(6),N(6)-trimethyl-L-lysyl(4)-[histone H3] + S-adenosyl-L-homocysteine <=> N(6),N(6)-dimethyl-L-lysyl(4)-[histone H3] + S-adenosyl-L-methionine [generic compartment 1]. Genes: Setd1a or Setd1b
- N(6),N(6)-dimethyl-L-lysyl(9)-[histone H3] + S-adenosyl-L-homocysteine <=> N(6)-methyl-L-lysyl(9)-[histone H3] + S-adenosyl-L-methionine [generic compartment 1]. Genes: Ehmt1 or Ehmt2
- L-lysyl(36)-[histone H3] + S-adenosyl-L-methionine <=> N(6)-methyl-L-lysyl(36)-[histone H3] + S-adenosyl-L-homocysteine [generic compartment 1]. Genes: Nsd2
- a guanosine in mRNA + S-adenosyl-L-methionine <=> an N(7)-methylguanosine in mRNA + S-adenosyl-L-homocysteine [generic compartment 1]. Genes: Mettl1
- an N(7)-methylguanosine in miRNA + S-adenosyl-L-homocysteine <=> a guanosine in miRNA + S-adenosyl-L-methionine [generic compartment 1]. Genes: Mettl1
- L-cystine + 2 glycine <=> L-cystine-bis-glycine + 2 H2O [generic compartment 1]. Genes: Dpep1 or Dpep2
- reduced [NADPH--hemoprotein reductase] + (9Z,12Z)-octadecadienoate + O2 <=> oxidized [NADPH--hemoprotein reductase] + 18-hydroxy-(9Z,12Z)-octadecadienoate + H2O [generic compartment 1]. Genes: Cyp4a10
- NADH + H(+) + all-trans-4-oxoretinal <=> NAD(+) + all-trans-4-oxoretinol [generic compartment 1]. Genes: Adh7
- a 5'-end NAD(+)-phospho-ribonucleoside in mRNA + H2O <=> a 5'-end phospho-adenosine-phospho-ribonucleoside in mRNA + beta-nicotinamide D-ribonucleotide [generic compartment 1]. Genes: Nudt12
- a 5'-end phospho-ribonucleoside in mRNA + NAD(+) <=> a 5'-end NAD(+)-phospho-ribonucleoside in mRNA + H2O [generic compartment 1]. Genes: Nudt16 or Dxo
- a 5'-end NAD(+)-phospho-ribonucleoside in snoRNA + H2O <=> a 5'-end phospho-ribonucleoside in snoRNA + NAD(+) [generic compartment 1]. Genes: Dxo
- cytidine(32) in tRNA(Arg)(CCU) + S-adenosyl-L-methionine <=> N(3)-methylcytidine(32) in tRNA(Arg)(CCU) + S-adenosyl-L-homocysteine [generic compartment 1]. Genes: Mettl2
- a cytidine in mRNA + S-adenosyl-L-methionine <=> an N(3)-methylcytidine in mRNA + S-adenosyl-L-homocysteine [generic compartment 1]. Genes: Mettl8
- a cytidine in mRNA + formaldehyde + CO2 + succinate <=> an N(3)-methylcytidine in mRNA + 2-oxoglutarate + O2 [generic compartment 1]. Genes: Alkbh1
- N(6)-methyl-L-lysyl-[protein] + 2-oxoglutarate + O2 <=> L-lysyl-[protein] + formaldehyde + CO2 + succinate [generic compartment 1]. Genes: Alkbh4 or Riox1
- reduced [NADPH--hemoprotein reductase] + (9Z,12Z)-octadecadienoate + O2 <=> oxidized [NADPH--hemoprotein reductase] + 17-hydroxy-(9Z,12Z)-octadecadienoate + H2O [generic compartment 1]. Genes: Cyp4a10
- NADH + (E)-4-hydroxynon-2-enal + H(+) <=> NAD(+) + (E)-4-hydroxynon-2-en-1-ol [generic compartment 1]. Genes: Adh7
- N(4)-(alpha-D-Man-(1->2)-alpha-D-Man-(1->2)-alpha-D-Man-(1->3)-[alpha-D-Man-(1->2)-alpha-D-Man-(1->3)-[alpha-D-Man-(1->2)-alpha-D-Man-(1->6)]-alpha-D-Man-(1->6)]-beta-D-Man-(1->4)-beta-D-GlcNAc-(1->4)-beta-D-GlcNAc)-L-asparaginyl-[protein] (N-glucan mannose isomer 9A1,2,3B1,2,3) + UDP-alpha-D-glucose <=> N(4)-(alpha-D-Glc-(1->3)-alpha-D-Man-(1->2)-alpha-D-Man-(1->2)-alpha-D-Man-(1->3)-[alpha-D-Man-(1->2)-alpha-D-Man-(1->3)-[alpha-D-Man-(1->2)-alpha-D-Man-(1->6)]-alpha-D-Man-(1->6)]-beta-D-Man-(1->4)-beta-D-GlcNAc-(1->4)-beta-D-GlcNAc)-L-asparaginyl-[protein] + UDP [generic compartment 1]. Genes: Uggt1
- a cytidine in mRNA + S-adenosyl-L-methionine <=> a 5-methylcytidine in mRNA + S-adenosyl-L-homocysteine [generic compartment 1]. Genes: Nsun2 or Nsun4
- a cytidine in rRNA + S-adenosyl-L-methionine <=> a 5-methylcytidine in rRNA + S-adenosyl-L-homocysteine [generic compartment 1]. Genes: Nsun4
- cytidine(50) in tRNA + S-adenosyl-L-methionine <=> 5-methylcytidine(50) in tRNA + S-adenosyl-L-homocysteine [generic compartment 1]. Genes: Nsun2
- 5-methylcytidine(72) in tRNA(Cys) + S-adenosyl-L-homocysteine <=> cytidine(72) in tRNA(Cys) + S-adenosyl-L-methionine [generic compartment 1]. Genes: Nsun6
- 2 Fe(II)-[cytochrome b5] + N(omega)-hydroxy-L-arginine <=> 2 Fe(III)-[cytochrome b5] + L-arginine + H2O [generic compartment 1]. Genes: Mtarc1 or Mtarc2
- H(+) + phosphocholine + glycerol <=> glycero-2-phosphocholine + H2O [generic compartment 1]. Genes: Enpp6
- 1-O-methyl-(9Z,12Z)-octadecadienoate + O2 <=> 1-O-methyl-(9R)-hydroperoxy-(10E,12Z)-octadecadienoate [generic compartment 1]. Genes: Alox12b
- O2 + 1-O-methyl-20-hydroxy-(5Z,8Z,11Z,14Z)-eicosatetraenoate <=> 1-O-methyl-8-hydroperoxy-20-hydroxy-(5Z,9E,11Z,14Z)-eicosatetraenoate [generic compartment 1]. Genes: Alox12b
- O2 + 1-O-methyl-20-hydroxy-(5Z,8Z,11Z,14Z)-eicosatetraenoate <=> 1-O-methyl-12-hydroperoxy-20-hydroxy-(5Z,8Z,10E,14Z)-eicosatetraenoate [generic compartment 1]. Genes: Alox12b
- O2 + 1-O-methyl-20-hydroxy-(5Z,8Z,11Z,14Z)-eicosatetraenoate <=> 1-O-methyl-9-hydroperoxy-20-hydroxy-(5Z,7E,11Z,14Z)-eicosatetraenoate [generic compartment 1]. Genes: Alox12b
- 2 Fe(II)-[cytochrome b5] + O2 + a 1-O-hexadecyl-2-acyl-sn-glycero-3-phosphoethanolamine <=> 2 Fe(III)-[cytochrome b5] + a 1-O-(1Z-hexadecenyl)-2-acyl-sn-glycero-3-phosphoethanolamine + 2 H2O [generic compartment 1]. Genes: Peds1
- 2 Fe(II)-[cytochrome b5] + O2 + a 1-O-octadecyl-2-acyl-sn-glycero-3-phosphoethanolamine <=> 2 Fe(III)-[cytochrome b5] + a 1-O-(1Z-octadecenyl)-2-acyl-sn-glycero-3-phosphoethanolamine + 2 H2O [generic compartment 1]. Genes: Peds1
- 2 Fe(II)-[cytochrome b5] + O2 + a 1-O-(9Z-octadecenyl)-2-acyl-sn-glycero-3-phosphoethanolamine <=> 2 Fe(III)-[cytochrome b5] + a 1-O-(1Z,9Z-octadecadienyl)-2-acyl-sn-glycero-3-phosphoethanolamine + 2 H2O [generic compartment 1]. Genes: Peds1
- N(6),N(6)-dimethyl-L-lysyl(20)-[histone H4] + S-adenosyl-L-methionine <=> N(6),N(6),N(6)-trimethyl-L-lysyl(20)-[histone H4] + S-adenosyl-L-homocysteine [generic compartment 1]. Genes: Setd4 or Kmt5b or Kmt5c
- L-lysyl-[protein] + (S)-lactoyl-CoA <=> CoA + N(6)-[(S)-lactoyl]-L-lysyl-[protein] [generic compartment 1]. Genes: Crebbp or Ep300 or Kat5
- GDP + an alpha-Neu5Ac-(2->3)-beta-D-Gal-(1->4)-[alpha-L-Fuc-(1->3)]-beta-D-GlcNAc6S derivative <=> GDP-beta-L-fucose + an alpha-Neu5Ac-(2->3)-beta-D-Gal-(1->4)-beta-D-GlcNAc6S derivative [generic compartment 1]. Genes: Fut4 or Fut7
- GDP + H(+) + alpha-Neu5Ac-(2->3)-beta-D-Gal-(1->4)-[alpha-L-Fuc-(1->3)]-beta-D-GlcNAc-(1->3)-beta-D-Gal-(1->4)-D-Glc <=> GDP-beta-L-fucose + alpha-Neu5Ac-(2->3)-beta-D-Gal-(1->4)-beta-D-GlcNAc-(1->3)-beta-D-Gal-(1->4)-D-Glc [generic compartment 1]. Genes: Fut7
- N-octanoylsphing-4-enine + phosphate <=> N-(octanoyl)-sphing-4-enine-1-phosphate + H2O [generic compartment 1]. Genes: Plpp1 or Plpp2 or Plpp3
- GDP + H(+) + alpha-Neu5Ac-(2->3)-beta-D-Gal-(1->4)-[alpha-L-Fuc-(1->3)]-beta-D-GlcNAc-(1->3)-beta-D-Gal-(1->4)-beta-D-GlcNAc-(1->3)-beta-D-Gal-(1->4)-beta-D-GlcNAc <=> GDP-beta-L-fucose + alpha-Neu5Ac-(2->3)-beta-D-Gal-(1->4)-beta-D-GlcNAc-(1->3)-beta-D-Gal-(1->4)-beta-D-GlcNAc-(1->3)-beta-D-Gal-(1->4)-beta-D-GlcNAc [generic compartment 1]. Genes: Fut7
- GDP + H(+) + alpha-Neu5Ac-(2->3)-beta-D-Gal-(1->4)-[alpha-L-Fuc-(1->3)]-beta-D-GlcNAc-(1->3)-beta-D-Gal-(1->4)-[alpha-L-Fuc-(1->3)]-beta-D-GlcNAc-(1->3)-beta-D-Gal-(1->4)-beta-D-GlcNAc <=> GDP-beta-L-fucose + alpha-Neu5Ac-(2->3)-beta-D-Gal-(1->4)-beta-D-GlcNAc-(1->3)-beta-D-Gal-(1->4)-[alpha-L-Fuc-(1->3)]-beta-D-GlcNAc-(1->3)-beta-D-Gal-(1->4)-beta-D-GlcNAc [generic compartment 1]. Genes: Fut7
- NADH + H(+) + 2-deoxy-6-phospho-D-glucono-1,5-lactone <=> NAD(+) + 2-deoxy-D-glucose 6-phosphate [generic compartment 1]. Genes: H6pd
- NADP(+) + 2-deoxy-D-glucose 6-phosphate <=> NADPH + H(+) + 2-deoxy-6-phospho-D-glucono-1,5-lactone [generic compartment 1]. Genes: H6pd
- alpha-D-galactose 6-phosphate + NADP(+) <=> NADPH + H(+) + 6-phospho-D-galactono-1,5-lactone [generic compartment 1]. Genes: H6pd
- NADH + H(+) + 6-phospho-D-galactono-1,5-lactone <=> alpha-D-galactose 6-phosphate + NAD(+) [generic compartment 1]. Genes: H6pd
- NADP(+) + D-glucose 6-sulfate <=> NADPH + H(+) + 6-sulfo-D-glucono-1,5-lactone [generic compartment 1]. Genes: H6pd
- alpha-D-glucosamine 6-phosphate + NADP(+) <=> NADPH + 2 H(+) + 2-amino-2-deoxy-6-phospho-D-glucono-1,5-lactone [generic compartment 1]. Genes: H6pd
- N-(9Z-octadecenoyl) ethanolamine + phosphate <=> N-(9Z-octadecenoyl)-ethanolamine phosphate + H2O [generic compartment 1]. Genes: Plpp1 or Plpp2 or Plpp3
- hexadecanoate + H(+) + 2-nonadioyl-sn-glycero-3-phosphocholine <=> 1-hexadecanoyl-2-nonadioyl-sn-glycero-3-phosphocholine + H2O [generic compartment 1]. Genes: Pla2g15
- N-(acetyl)-sphing-4-enine + 1-hexadecanoyl-2-nonadioyl-sn-glycero-3-phosphocholine <=> 1-hexadecanoyl-N-(acetyl)-sphing-4-enine + 2-nonadioyl-sn-glycero-3-phosphocholine [generic compartment 1]. Genes: Pla2g15
- hexadecanoate + H(+) + 2-glutaroyl-sn-glycero-3-phosphocholine <=> 1-hexadecanoyl-2-glutaroyl-sn-glycero-3-phosphocholine + H2O [generic compartment 1]. Genes: Pla2g15
- hexadecanoate + H(+) + 2-(5-oxopentanoyl)-sn-glycero-3-phosphocholine <=> 1-hexadecanoyl-2-(5-oxopentanoyl)-sn-glycero-3-phosphocholine + H2O [generic compartment 1]. Genes: Pla2g15
- hexadecanoate + H(+) + 2-(9-oxononanoyl)-sn-glycero-3-phosphocholine <=> 1-hexadecanoyl-2-(9-oxononanoyl)-sn-glycero-3-phosphocholine + H2O [generic compartment 1]. Genes: Pla2g15
- N(4)-methylcytidine(839) in 12S rRNA + S-adenosyl-L-homocysteine <=> cytidine(839) in 12S rRNA + S-adenosyl-L-methionine [generic compartment 1]. Genes: Mettl15
- UDP + a neolactoside nLc6Cer <=> UDP-alpha-D-galactose + a neolactoside IV(3)-beta-GlcNAc-nLc4Cer [generic compartment 1]. Genes: B4galt1 or B4galt3
- UDP + a beta-D-galactosyl-(1->4)-beta-D-glucosyl-(1<->1)-ceramide <=> UDP-alpha-D-galactose + a beta-D-glucosylceramide [generic compartment 1]. Genes: B4galt1 or B4galt3
- ubiquinol-10 + S-sulfanylglutathione <=> ubiquinone-10 + hydrogen sulfide + H(+) + glutathione [generic compartment 1]. Genes: Sqor
- adenosine(1832) in 18S rRNA + S-adenosyl-L-methionine <=> N(6)-methyladenosine(1832) in 18S rRNA + S-adenosyl-L-homocysteine [generic compartment 1]. Genes: Mettl5
- GDP + a lactoside IV(2),III(4)-a-[Fuc]2-Lc4Cer <=> GDP-beta-L-fucose + a lactoside III(4)-a-Fuc-Lc4Cer [generic compartment 1]. Genes: Fut2
- O2 + (5Z,8Z)-eicosadienoate <=> (5S)-hydroperoxy-(6E,8Z)-eicosadienoate [generic compartment 1]. Genes: Alox5

Group: reactions without an EC number (part 7 of 10)
